lipid IVA biosynthesis

Organism: Kalanchoe fedtschenkoi
Source: KfedtschenkoiCyc enzyme list, placed on PMN pathways by enzyme name (computationally predicted pathway/genome database)

Identifier: NAGLIPASYN-PWY
Synonyms: lipid-A-precursor biosynthesis (E. coli)
Pathway class: Lipid IVA Biosynthesis
Linked pathways: UDP-N-acetyl-α-D-glucosamine -> UDP-N-acetyl-D-glucosamine biosynthesis I; lipid IVA (E. coli) -> Kdo transfer to lipid IVA I; a (3R)-3-hydroxytetradecanoyl-[acp] -> palmitate biosynthesis II (bacteria and plants)
Evidence in the reference record: experimental

Summary (from the reference record of this pathway):
Lipid A is a major cell envelop component of Gram-negative bacteria. There is no evidence of existence of lipid A in plants. However many gene homologous of the pathway have been identified from the Arabidopsis genome. It suggests that plants may use a similar pathway in synthesizing structural-similar compounds.

Steps:
1. UDP-N-acetyl-α-D-glucosamine + a (3R)-3-hydroxytetradecanoyl-[acp] => UDP-3-O-[(3R)-3-hydroxymyristoyl]-N-acetyl-α-D-glucosamine + a soluble [acyl-carrier protein] (EC 2.3.1.129; UDPNACETYLGLUCOSAMACYLTRANS-RXN)
   enzyme: UDP-N-acetylglucosamine acyltransferase, encoded by Kaladp0034s0151
2. UDP-3-O-[(3R)-3-hydroxymyristoyl]-N-acetyl-α-D-glucosamine + H2O => UDP-3-O-[(3R)-3-hydroxymyristoyl]-α-D-glucosamine + acetate (EC 3.5.1.108; UDPACYLGLCNACDEACETYL-RXN)
   enzyme: UDP-3-O-acyl-N-acetylglucosamine deacetylase, encoded by Kaladp0036s0225, Kaladp1304s0009
3. a (3R)-3-hydroxytetradecanoyl-[acp] + UDP-3-O-[(3R)-3-hydroxymyristoyl]-α-D-glucosamine => UDP-2-N,3-O-bis[(3R)-3-hydroxytetradecanoyl]-α-D-glucosamine + a soluble [acyl-carrier protein] + H+ (EC 2.3.1.191; UDPHYDROXYMYRGLUCOSAMNACETYLTRANS-RXN)
   enzyme: UDP-3-O-(3-hydroxymyristoyl)glucosamine N-acyltransferase, encoded by Kaladp0042s0314
4. H2O + UDP-2-N,3-O-bis[(3R)-3-hydroxytetradecanoyl]-α-D-glucosamine => 2 H+ + lipid X (E. coli) + UMP (EC 3.6.1.54; LIPIDXSYNTHESIS-RXN)
   enzyme: UDP-2,3-diacylglucosamine diphosphatase, encoded by Kaladp0809s0051
5. lipid X (E. coli) + UDP-2-N,3-O-bis[(3R)-3-hydroxytetradecanoyl]-α-D-glucosamine => lipid A disaccharide (E. coli) + UDP + H+ (EC 2.4.1.182; LIPIDADISACCHARIDESYNTH-RXN)
   enzyme: lipid A disaccharide synthase, encoded by Kaladp0037s0501
6. lipid A disaccharide (E. coli) + ATP => lipid IVA (E. coli) + ADP + H+ (EC 2.7.1.130; TETRAACYLDISACC4KIN-RXN)
   enzyme: tetraacyldisaccharide 4'-kinase, encoded by Kaladp0048s0430

Genes (7): Kaladp0034s0151, Kaladp0036s0225, Kaladp1304s0009, Kaladp0042s0314, Kaladp0809s0051, Kaladp0037s0501, Kaladp0048s0430
